AT3G12130 targets
Arabidopsis thaliana, PlantRegMap

Family: C3H
Product: KH domain-containing protein / zinc finger (CCCH type) family protein
Method: promoter scan with the factor's binding motif, no further support

Genes with the motif in their promoter (1080):
AT5G19120, AT4G27980, NLM1, VLN2, AT1G50690, AT4G30050, AT5G49320, AT5G08110, LRB1, AT5G54660, AT1G47946, AT5G11910, AT1G56950, AT2G07764, RCA, AT4G34320, AT4G18840, AT1G77060, AT4G27585, AT5G06430, AT1G55800, ATPUP13, AT2G32190, AT2G01818, AT-P4H-1,
AT1G64360, NAC088, KNAT4, AT2G32030, AT3G03852, GTE2, AT2G42390, AT3G13275, AT5G52975, AT1G73655, AT2G41250, MYB54, AT1G14820, AT3G28530, AT1G61900, AT3G20300, SEC8, AT2G43230, FH6, AT4G05260, AT5G59020, AT5G45790, AT5G67040, IAA32, OEP7,
AT5G57200, AT5G03400, AT4G13690, MC2, AT1G03200, AT1G44030, AT3G30230, AT2G32785, ARP4A, AT1G38131, AT1G28890, AT4G18150, NF-YC5, AT1G21510, AT5G41560, AT1G32470, AT1G31130, AT1G57190, AT3G14100, UBQ10, AT1G57090, ALL1, AT4G19970, AT1G80640, AT5G03420,
BUB3.1, AT1G57430, AT2G35140, CYP98A9, AT1G52370, SAP18, AT1G57150, HSBP, AT5G45220, SNAP33, AT5G42370, AT1G75000, AT3G12190, UBC4, SGT1B, AT1G76550, AT4G03440, AT1G57360, AT1G30845, ERD2, AT3G12840, AT4G37830, AT1G64295, AT1G11010, DEL1,
AT5G12240, AT3G05935, AT3G51500, AT1G65483, AT1G56740, AT5G12930, AT1G04445, AT3G29280, DEG3, DCL3, AT4G35750, AT1G72070, AT5G57535, AT1G49850, AT1G49900, FU, AT1G33607, AT5G42940, CAP1, SPK1, FZR2, TAFII59, AT2G19582, XYL4, ATE1,
MSH2, AT2G21130, AT5G15810, MYR2, AT2G38630, AT1G33790, AT5G25520, MCC1, IAA11, AT3G20155, AT3G50720, UGT71C3, AT2G18860, AT2G40120, AT3G51632, psbD, AT1G15740, AT2G14290, AT5G62800, AT4G25920, ATTPS6, AT2G05760, MYB50, AT1G09176, AT2G19572,
AT1G77682, AT5G37250, AT5G37910, AT1G57310, GSTU8, AT4G24590, SWAP70, AT1G63580, AT1G55650, RABA5E, CYCA3;2, DUR, AT3G12910, AT1G14630, RDUF1, AT5G42200, AT4G17505, OLEO4, AT1G48200, AT1G54730, AT5G18710, AT1G03240, AT3G04545, AT1G73110, AT3G10595,
EMB1080, SCL3, AT5G45190, AT4G23370, AT4G11910, AT3G18940, MNS2, PETC, AT4G17085, hemf2, BUBR1, AT4G13918, AT1G03270, AT3G59890, RPT1A, AT1G78880, NF-YB5, AT1G11780, B160, AT5G03980, AT5G29070, AT1G70590, AT5G39010, AT1G57160, AT4G24750,
CLE17, AT1G64290, AT4G20095, AT3G49900, AT3G63050, AGL85, AT5G45840, cPT1, AT3G06630, IDN2, IAA33, GA2OX4, CRK33, AT3G18535, ATCG00260, AT4G08967, AT5G62360, AT5G39490, SGS3, AtVEX1, AT1G69090, AT1G10020, AGL65, AT1G57370, AT3G24100,
WRKY32, AT4G39865, AT4G37022, AT4G17998, AT5G20860, RGF6, AT5G39480, SRS2, AT5G03820, AT2G36340, AT1G28880, AT3G09670, MYB305, AT5G08540, EMB2719, GT2, AT4G20770, AT2G03750, AT5G62970, RAC2, SPPL4, AT4G26310, AT3G09505, AT5G08230, AT1G74860,
MIR771, UBC3, UBP24, MIR853, AT3G51110, bZIP1, AT5G01740, RTE1, DEG9, CPN60B, AT1G56970, HAT3.1, AT1G76660, AT3G52320, AT3G03550, CR4, CPR5, AT4G03030, Cand1, AT5G67410, AT3G26560, AT2G06500, AT5G43100, AT4G00200, UGT72E2,
SP1L2, AT5G66540, AT5G18260, AT5G41180, AT1G32030, AT4G01020, AT4G16447, SURF1, PERK4, LEP, AT4G31660, AT1G45015, AT1G51120, CYCA2;3, AT5G16590, AT1G22480, AT2G24990, AT3G51750, DPB, ATOEP16-2, NADP-ME3, AT1G55690, AT2G41130, ELF3, AT1G55040,
psbE, AT4G09500, AT5G59700, AT4G29680, AT1G50930, ARC5, RLP57, MEMB11, FSD2, CHLM, CDS4, AT5G62960, AT1G18745, MYB33, AT4G22090, CAX3, NET1C, AT4G16800, NFD3, PAP12, AT5G13030, AT2G26920, SWI3A, AT1G56760, ABCB24,
AT4G26055, ENODL14, AT4G19010, AT1G05030, AT1G74545, RPS15, AT3G45700, AT5G66890, AT3G13277, HPA1, NPSN12, AGL39, AT1G24300, AT1G75770, AT-HSFA7B, AT3G07195, AT3G30460, APT4, WRKY17, AT3G11560, PGR3, AT5G15480, AT3G14040, AGP14, AT5G24180,
AT1G10350, AT1G68600, AT1G79980, AT4G15790, TLP9, AT1G51538, FMO, EML3, PLC9, AT5G11580, AT5G18360, MIR851, AT5G42010, AT3G28870, AT3G13440, AT4G17010, RUP1, SGA2, AT3G16740, UPS1, AT3G44235, AT2G37110, ALMT9, AT1G62880, AT4G08670,
AT4G30500, MLO4, AT4G16080, UGT73B2, AT3G48860, OPT3, KEG, PUM17, AT1G28570, AT4G25433, AT1G07175, CYP71B19, NRB4, AT5G04885, AT1G68585, AT1G20740, AT1G08315, ORP1B, AT5G43745, AT2G34110, AT2G36290, AT5G10560, PRA1.A3, AT4G17565, PPD1,
AT4G05350, AT5G16160, WNK5, AT5G11570, VLN4, AT2G29070, VAMP724, MYB64, VAMP721, ACR9, AT1G56418, AT2G04034, AT2G37530, CLS, AT2G14520, AT2G16750, AT4G14620, AT1G33700, AT1G06440, AT3G62200, PDF1.4, AT2G38365, AT2G45600, AT1G33830, GLR2.8,
AT1G61480, AT1G52695, AT5G43200, AT5G35690, AT1G62225, AT1G78882, AT3G56030, AT2G41710, EXO70G1, A/N-InvD, PDX1.2, AT4G03340, AT5G25580, AT3G13560, AT1G56940, AT2G27090, AT3G62270, AT1G73320, AT5G02580, AT3G02330, AT4G16720, AT1G01840, AT2G48000, AT1G09710, AT2G36550,
XBAT34, AT1G56980, AGL76, SCPL45, AT1G76770, AT5G18037, AT1G14205, RABA4C, AT4G18596, AT1G34060, AT3G60320, AT3G15909, HSFA9, AT4G24030, AT1G70505, AT5G51490, UNE15, AT1G75990, AT5G05510, AT2G24395, KAC1, AT5G05365, AT5G56520, RPT6A, AT1G03610,
AT5G50090, CDC25, AT5G35830, AT5G56100, AT3G46410, AT1G56770, AT4G19160, AT4G11630, AT4G11550, SIAR1, AT1G50890, DML2, GDPD2, AT3G10440, AT5G41650, ICME-LIKE1, AT3G18060, AT5G26190, PC-MYB1, AT3G16230, AT4G00880, SK13, AT2G16245, AGL78, AT1G22520,
AT4G33890, AT3G20362, FLD, AT1G57330, AT4G38781, AT1G02890, AT5G24370, AFP2, EPF1, AT1G76910, AT4G17765, NRPE7, AT5G56140, AT2G16460, AT5G05570, AT1G06450, AT2G41920, AT5G57060, AT3G62380, PEN1, AT1G68500, AT5G41640, AT1G70480, AT5G65520, AT4G14420,
DBP1, AT1G49000, PGSIP7, AT1G02590, TIM44-2, EHB1, AT1G73980, AT1G63860, AT1G27150, AT5G10946, RAB11c, AT1G57420, AT2G22180, DRIP1, AT5G18430, FAB1C, AT3G27330, AT3G02840, AT3G48185, GDC1, AT1G74140, NAC028, AT5G25510, HIT3, RAB18,
MCM8, AT1G27820, AT3G30235, AT1G29240, ARF4, AT3G17030, AT3G45030, ACA3, AT5G57700, AT3G02340, RMI1, ABCA7, AT2G33051, HVA22H, FLC, AT5G25330, ARF23, AT5G52070, AT5G49900, AT2G44240, AT1G31000, AT1G18810, MIR160c, AT5G03452, AT4G15160,
AT1G24210, AT3G29570, AT4G08097, cPT5, AT1G03260, AT2G42310, AT3G29050, ALE1, GB1, AT3G10610, AT1G20210, eIF6B, ABCG23, AGP41, AT3G54570, AT3G07080, AT5G65580, SNRNP-G, AT4G05360, UGE3, WAKL1, AT5G25940, PSD3, AT5G13610, AT2G16250,
AT2G27930, AT1G77020, ABCB21, AT3G16552, CYP705A12, HVA22F, AUG2, LPR1, AT5G18700, AT1G57180, AT5G46530, CRCK2, AT3G18280, AT1G27200, HIPP22, MRB1, AT3G24700, REM1, AT5G01090, CMT2, AT3G02960, AT3G59110, XTH21, GLDP2, MYB88,
AT1G31090, AT2G35155, CIPK5, AT5G19210, WRKY20, AT3G26612, AT3G05725, AT1G22180, AT5G16120, VAM3, AT2G22070, CYP51G1, GH9B9, AT5G06440, AT1G09640, AT1G75810, AT5G63145, NRPD1A, AT2G26390, AT1G57220, AT3G14820, AT1G80990, MIR399c, AT4G34170, SNX1,
AT2G36835, AT1G29357, DFC, AT2G24550, AT3G28310, HIP1, AT3G56930, AT1G11220, AT5G37474, LOS4, AT5G57210, AT2G13720, SPI, AT1G64700, Phox1, AT3G19000, AT5G48650, AT1G05330, AT3G58480, AT1G67720, NRP1, HYL1, emb1027, AT1G13930, NATA1,
SEF, AT4G39830, ARI13, ZIGA4, ACBP3, AT3G46904, AT4G25790, BETAG4, AT3G31900, AT2G37520, AT5G39471, AT3G28550, AT1G63810, CXIP4, ATBCAT-5, AT3G45400, EPS1, AT2G31240, VAMP723, AT4G37710, LpxC1, AT1G20500, AT4G39360, AT5G61120, UBP9,
AT5G11070, emb2731, AT3G20260, AT2G13665, GF14 PHI, NET2B, AT1G73490, AT3G22150, AT5G38700, AT3G52470, AT5G63952, AT5G42310, SVL1, EXPA9, SBE2.2, AT5G42720, PUM11, AT2G23950, AT5G54067, AT5G05520, LINC4, AT2G19710, AT4G09860, AT2G17000, AT5G49470,
HEXO3, HAB1, AT1G67623, AT2G39670, AT5G23380, CESA9, AT2G39580, AT5G44940, AT4G07940, AT3G59415, AT2G33660, AT5G18900, AT1G80980, AT4G24231, AT4G19650, AT1G50760, AT1G07520, PIP3, SPHK2, CAM4, HAP13, AT1G71015, LHCB4.3, AT4G14622, AT5G40620,
AT1G08110, AT3G43150, AT5G17110, AT3G56020, AT5G43185, NAC090, HMGB4, AT3G02820, AT5G44286, emb1138, U2.5, SFR6, AT3G19680, AT5G50910, NP2, AT5G10190, AT4G23420, G18E, AIL6, WIH3, AT1G52190, MUB5, AT5G12850, NRPB3, MEE44,
AT1G14480, AT1G50020, TTL4, AT3G55570, FIB4, EMB3105, AT5G26848, AT5G37270, AAT, AT1G57100, AT4G32600, AT5G49448, AT4G38780, UTr7, AT1G04720, SCRL19, AT4G17660, AT3G22540, B120, AT4G11270, AT3G49925, IDL2, AT2G31981, AT2G22060, CYP71B36,
GL3, AT3G10760, AT2G05370, AT5G24220, I-2, GSTL1, AT2G39170, UPL5, AT1G79520, HERK2, TY1, AT4G37030, AT1G77680, AT5G43910, MGL, AT2G36710, PBP1, AT3G11880, AT1G79020, AT3G55760, SWEET11, AT3G48060, AT1G76994, SKP2A, AT4G16090,
AT2G46493, AT1G22980, UBP15, AT1G50780, AT1G26771, AT3G56730, FAF1, AT2G46150, AT3G02880, AT4G35070, AT1G01990, EXL6, AT1G31850, TMT3, AT2G43110, AT3G14060, AT5G01250, NET1D, LpxC5, RLK902, CHR4, AT3G07115, GDU4, AT4G22754, VAR3,
AT1G11020, DREB2C, RUL1, ITN1, RLP27, ALA2, AT2G26520, AT1G69790, AT3G21490, GDH2, HRS1, GID1B, AT1G36580, AT5G03406, DGK6, AT5G37130, AT3G32050, SCL30, AT4G17650, AT1G66855, AT1G08040, POL, ECT4, LpxC4, AT1G26740,
ARR6, AT1G50180, MIR845a, AT3G05858, AT1G47730, ndhF, NOXY2, MIR166a, AT4G38790, NUP1, AT3G17830, AT3G10240, MIR171b, AT4G23350, CYP714A2, AT2G06960, AT2G37362, CYP76C5, AT1G09170, NF-YB12, AT1G49050, AT5G56040, AT3G06990, AT3G11000, AT1G56030,
AT1G56730, AT2G17060, AT5G59360, AT5G01200, AIG2, TRM15, AT3G24610, PKL, PUM16, AT3G13510, AT2G32210, AT1G25420, AT5G41140, CRY2, AXS2, MAP65-2, AT1G31875, AT2G40081, AT5G24190, EXO70H7, GDU1, AT1G06340, HSP1, AT3G61898, DGK4,
AT2G19700, CHX14, AT1G31440, AT3G18773, AT3G59910, CHX24, AT3G52670, AT1G65481, SIR, AT1G79990, AT1G31250, AT5G28900, AT5G11620, AT1G63300, GMII, FRS4, AT1G57060, AT1G57070, AT5G48900, AT5G43530, AACT1, AT3G21620, LPP3, AT2G27280, AGL53,
LST8-1, AT1G22830, AT3G13800, AT5G06400, AT3G12410, AT4G26770, AT2G41445, PAD1, SPPA, AT5G01780, AT3G27870, AT5G28850, AT4G00700, AT5G41605, AT3G49840, AT3G15380, AT2G47880, AT3G30345, ANTR2, AT3G47140, AT2G46630, AT1G24480, AT5G11840, AT3G07010, AT1G15900,
GSL8, AGL93, CDKD1;1, AT5G67630, FLA17, AT4G35430, AT5G14820, AT5G04550, AT5G29807, TRN1, PRA1.B4, AT3G50123, AT5G56880, AT5G40190, AT2G38970, IQD12, AT5G23405, AT2G07739, BRX-LIKE3, AT3G25280, AT2G14850, LACS9, AT1G51970, AGL16, ALD1,
AT1G06148, AT4G19180, LpxK, AT5G44283, WRKY74, GAPA-2, ATCG00250, AT1G74630, RR22, MLH1, AT3G08620, AT4G27270, AT1G28240, AT4G31280, MYB12, AT5G03360, AT1G57835, AT5G67050, AT5G03944, CINV1, AT4G10613, REM22, AT3G29450, AT5G63150, SUT4,
AT3G22072, AT1G26762, AT3G19370, CKA1, EM1, AT3G60490, ATX1, AT1G17270, TRO, AT3G21900, AT5G23430, CHR24, AT4G15450, AT1G49280, AT1G70000, NHL22, AT4G37550, HDG1, AT3G29070, scpl47, AT1G70270, AT5G15805, PPa2, AT5G65860, AT1G57300,
AT5G51360, AT5G37230, DEG12, AT3G24535, AT5G20100, AT2G40980, HDA15, GLIP4, AT1G45403, XPB2, AT5G03990, AT1G49840, AT5G03450, AT3G45690, CYP706A6, RKF3, TEX1, AT1G14200, AT1G57210, AT5G41765, ATSK12, AT2G43690, RMV1, ELF4, AT5G44260,
AT1G57340, LEA3, AT3G07110, AT4G30900, bZIP52
